EMBL GEMs Zobellia galactanivorans DsiJT: Cofactor and Prosthetic Group Biosynthesis
Organism: Zobellia galactanivorans DsiJT
115 reactions and 104 genes.
The model file names no subsystems; reactions are grouped by the subsystem or pathway that their identifiers have in BiGG, VMH, KEGG or MetaCyc, so a group may be only a fragment of its pathway.

1. 4-amino-4-deoxychorismate synthase, EC 2.6.1.85
   Chorismate + L-Glutamine → 4-amino-4-deoxychorismate + L-Glutamate  (cytosol)
   Genes: WP_013992046.1 and WP_013995925.1

2. 4-aminobenzoate synthase, EC 4.1.3.38
   4-amino-4-deoxychorismate → 4-Aminobenzoate + H+ + Pyruvate  (cytosol)
   Genes: WP_013991391.1 or WP_013995286.1

3. Dihydropteroate synthase, EC 2.5.1.15
   4-Aminobenzoate + 6-hydroxymethyl-dihydropterin pyrophosphate → Dihydropteroate + Diphosphate  (cytosol)
   Genes: WP_013994121.1

4. Dihydrofolate synthase, EC 6.3.2.17
   ATP + Dihydropteroate + L-Glutamate → ADP + 7,8-Dihydrofolate + H+ + Phosphate  (cytosol)
   Genes: WP_013994121.1 or WP_046287331.1

5. Dihydrofolate reductase, EC 1.5.1.3
   7,8-Dihydrofolate + H+ + NADPH ⇌ NADP+ + 5,6,7,8-Tetrahydrofolate  (cytosol)
   Genes: WP_013992254.1 or WP_013995756.1

6. 1-deoxy-D-xylulose 5-phosphate synthase, EC 2.2.1.7
   Glyceraldehyde 3-phosphate + H+ + Pyruvate → CO2 + 1-deoxy-D-xylulose 5-phosphate  (cytosol)
   Genes: WP_013993297.1

7. Pyridoxine 5'-phosphate synthase
   1-deoxy-D-xylulose 5-phosphate + NAD+ + O-Phospho-4-hydroxy-L-threonine → CO2 + H+ + 2 H2O + NADH + Pyridoxine 5'-phosphate + Phosphate  (cytosol)
   Genes: WP_013992975.1 or (WP_013992975.1 and WP_013993803.1)

8. Pyridoxine 5'-phosphate oxidase, EC 1.4.3.5
   O2 + Pyridoxine 5'-phosphate → Hydrogen peroxide + Pyridoxal 5'-phosphate  (cytosol)
   Genes: WP_013991854.1 or WP_013991883.1 or WP_013991956.1

9. D-alanine transaminase
   D-Alanine + Pyridoxal 5'-phosphate → Pyridoxamine 5'-phosphate + Pyruvate  (cytosol)
   Genes: WP_013996064.1

10. Hypothetical enyme, EC 3.1.3.74
   H2O + Pyridoxamine 5'-phosphate → Phosphate + Pyridoxamine  (cytosol)

11. Pyridoxamine 5'-phosphate oxidase, EC 1.4.3.5
   H2O + O2 + Pyridoxamine 5'-phosphate → Hydrogen peroxide + Ammonium + Pyridoxal 5'-phosphate  (cytosol)
   Genes: WP_013991854.1 or WP_013991883.1 or WP_013991956.1

12. Alanine transaminase
   L-Alanine + Pyridoxal 5'-phosphate → Pyridoxamine 5'-phosphate + Pyruvate  (cytosol)
   Genes: WP_013996064.1

13. Pyridoxal 5-phosphate phosphatase, EC 3.1.3.74
   H2O + Pyridoxal 5'-phosphate → Phosphate + Pyridoxal  (cytosol)
   Genes: WP_013992003.1

14. Pyridoxal kinase, EC 2.7.1.35
   ATP + Pyridoxal → ADP + H+ + Pyridoxal 5'-phosphate  (cytosol)

15. Pyridoxine 5-phosphate phosphatase, EC 3.1.3.74
   H2O + Pyridoxine 5'-phosphate → Phosphate + Pyridoxine  (cytosol)
   Genes: WP_013992003.1

16. Thiazole phosphate synthesis
   ATP + L-Cysteine + 1-deoxy-D-xylulose 5-phosphate + L-Tyrosine → 4-Methyl-5-(2-phosphoethyl)-thiazole + L-Alanine + AMP + CO2 + H+ + H2O + Diphosphate + 4-Hydroxy-benzyl alcohol  (cytosol)
   Genes: WP_013992967.1

17. Thiamine-phosphate diphosphorylase, EC 2.5.1.3
   2-Methyl-4-amino-5-hydroxymethylpyrimidine diphosphate + 4-Methyl-5-(2-phosphoethyl)-thiazole + H+ → Diphosphate + Thiamin monophosphate  (cytosol)
   Genes: WP_013994974.1 or WP_013994984.1

18. Thiamine-phosphate kinase, EC 2.7.4.16
   ATP + Thiamin monophosphate → ADP + Thiamine diphosphate  (cytosol)
   Genes: WP_013993197.1

19. Thiazole phosphate synthesis
   ATP + Dehydroglycine + 1-deoxy-D-xylulose 5-phosphate + H+ + IscS with bound sulfur + NADPH → 4-Methyl-5-(2-phosphoethyl)-thiazole + AMP + CO2 + 2 H2O + IscS sulfur acceptor protein + NADP+ + Diphosphate  (cytosol)

20. ISC Cysteine desulfuration
   L-Cysteine + IscS sulfur acceptor protein → L-Alanine + IscS with bound sulfur  (cytosol)
   Genes: WP_013994471.1

21. Glutamyl-tRNA synthetase, EC 6.1.1.24
   ATP + L-Glutamate + TRNA (Glu) → AMP + L-Glutamyl-tRNA(Glu) + Diphosphate  (cytosol)
   Genes: WP_013993075.1

22. Glutamyl-tRNA reductase, EC 1.2.1.70
   L-Glutamyl-tRNA(Glu) + H+ + NADPH → L-Glutamate 1-semialdehyde + NADP+ + TRNA (Glu)  (cytosol)
   Genes: WP_013993224.1

23. Glutamate-1-semialdehyde aminotransferase, EC 5.4.3.8
   L-Glutamate 1-semialdehyde ⇌ 5-Amino-4-oxopentanoate  (cytosol)
   Genes: WP_013992333.1

24. Porphobilinogen synthase, EC 4.2.1.24
   2 5-Amino-4-oxopentanoate → H+ + 2 H2O + Porphobilinogen  (cytosol)
   Genes: WP_013993216.1

25. Hydroxymethylbilane synthase, EC 4.3.1.8
   H2O + 4 Porphobilinogen → Hydroxymethylbilane + 4 Ammonium  (cytosol)
   Genes: WP_013993223.1

26. Uroporphyrinogen-III synthase, EC 4.2.1.75
   Hydroxymethylbilane → H2O + Uroporphyrinogen III  (cytosol)
   Genes: WP_046287738.1 or WP_046287815.1

27. Uroporphyrinogen methyltransferase, EC 2.1.1.107
   2 S-Adenosyl-L-methionine + Uroporphyrinogen III → 2 S-Adenosyl-L-homocysteine + Dihydrosirohydrochlorin + H+  (cytosol)
   Genes: WP_013993003.1 or WP_046287738.1 or WP_046287815.1

28. Sirohydrochlorin dehydrogenase (NAD), EC 1.3.1.76
   Dihydrosirohydrochlorin + NAD+ → H+ + NADH + Sirohydrochlorin  (cytosol)
   Genes: WP_013993003.1 or WP_046287738.1 or WP_046287815.1

29. Sirohydrochlorin ferrochelatase, EC 4.99.1.4
   Fe2+ + Sirohydrochlorin → 3 H+ + Siroheme  (cytosol)
   Genes: WP_013993003.1 or WP_046287738.1 or WP_046287815.1

30. Uroporphyrinogen decarboxylase (uroporphyrinogen III), EC 4.1.1.37
   4 H+ + Uroporphyrinogen III → 4 CO2 + Coproporphyrinogen III  (cytosol)
   Genes: WP_013993222.1

31. Coproporphyrinogen oxidase (O2 required), EC 1.3.3.3
   Coproporphyrinogen III + 2 H+ + O2 → 2 CO2 + 2 H2O + Protoporphyrinogen IX  (cytosol)
   Genes: WP_013993220.1 or WP_013993630.1

32. Protoporphyrinogen oxidase (aerobic), EC 1.3.3.4
   1.5 O2 + Protoporphyrinogen IX → 3 H2O + Protoporphyrin  (cytosol)
   Genes: WP_013992574.1 or WP_013996099.1 or WP_046287414.1

33. Ferrochelatase, EC 4.99.1.1
   Fe2+ + Protoporphyrin → 2 H+ + Protoheme  (cytosol)
   Genes: WP_013993232.1

34. Heme O synthase, EC 2.5.1.-
   Farnesyl diphosphate + H2O + Protoheme → Heme O + Diphosphate  (cytosol)
   Genes: WP_013993734.1

35. Oxygen Independent coproporphyrinogen-III oxidase, EC 1.3.99.22
   2 S-Adenosyl-L-methionine + Coproporphyrinogen III → 2 CO2 + 2 5'-Deoxyadenosine + 2 L-Methionine + Protoporphyrinogen IX  (cytosol)
   Genes: WP_013993588.1

36. 5'-deoxyadenosine nuclosidase
   5'-Deoxyadenosine + H2O → 5'-deoxyribose + Adenine  (cytosol)

37. O-Phospho-4-hydroxy-L-threonine:2-oxoglutarate aminotransferase, EC 2.6.1.52
   L-Glutamate + 2-Oxo-3-hydroxy-4-phosphobutanoate ⇌ 2-Oxoglutarate + O-Phospho-4-hydroxy-L-threonine  (cytosol)

38. 4-Hydroxy-L-threonine synthase, EC 4.2.3.1
   H2O + O-Phospho-4-hydroxy-L-threonine → 4-Hydroxy-L-threonine + Phosphate  (cytosol)
   Genes: WP_013991857.1

39. 4-Hydroxy-L-threonine kinase, EC 2.7.1
   4-Hydroxy-L-threonine + ATP → ADP + H+ + O-Phospho-4-hydroxy-L-threonine  (cytosol)

40. 4-amino-2-methyl-5-phosphomethylpyrimidine synthetase
   5-amino-1-(5-phospho-D-ribosyl)imidazole + H2O → 4-Amino-2-methyl-5-phosphomethylpyrimidine + 2 Formate + 4 H+  (cytosol)
   Genes: WP_013994982.1

41. Phosphomethylpyrimidine kinase, EC 2.7.4.7
   4-Amino-2-methyl-5-phosphomethylpyrimidine + ATP → 2-Methyl-4-amino-5-hydroxymethylpyrimidine diphosphate + ADP  (cytosol)
   Genes: WP_013994974.1

42. 4-amino-2-methyl-5-phosphomethylpyrimidine synthetase
   5-amino-1-(5-phospho-D-ribosyl)imidazole + H2O + NAD+ → 4-Amino-2-methyl-5-phosphomethylpyrimidine + 2 Formate + 3 H+ + NADH  (cytosol)
   Genes: WP_013994982.1

43. Aspartate 1-decarboxylase, EC 4.1.1.15
   L-Aspartate + H+ → Beta-Alanine + CO2  (cytosol)
   Genes: WP_013992777.1 or WP_013994559.1

44. Pantothenate synthase, EC 6.3.2.1
   Beta-Alanine + ATP + (R)-Pantoate → AMP + H+ + (R)-Pantothenate + Diphosphate  (cytosol)
   Genes: WP_013992776.1

45. Pantothenate kinase, EC 2.7.1.33
   ATP + (R)-Pantothenate → D-4'-Phosphopantothenate + ADP + H+  (cytosol)
   Genes: WP_013995042.1 or WP_046287788.1

46. Phosphopantothenate-cysteine ligase, EC 6.3.2.5
   D-4'-Phosphopantothenate + CTP + L-Cysteine → N-((R)-4-Phosphopantothenoyl)-L-cysteine + CMP + H+ + Diphosphate  (cytosol)
   Genes: WP_013996088.1

47. Phosphopantothenoylcysteine decarboxylase, EC 4.1.1.36
   N-((R)-4-Phosphopantothenoyl)-L-cysteine + H+ → CO2 + Pantetheine 4'-phosphate  (cytosol)
   Genes: WP_013996088.1

48. Pantetheine-phosphate adenylyltransferase, EC 2.7.7.3
   ATP + H+ + Pantetheine 4'-phosphate → Dephospho-CoA + Diphosphate  (cytosol)
   Genes: WP_013992062.1

49. Dephospho-CoA kinase, EC 2.7.1.24
   ATP + Dephospho-CoA → ADP + CoA + H+  (cytosol)
   Genes: WP_013996082.1

50. L-aspartate oxidase, EC 1.4.3.16
   L-Aspartate + O2 → H+ + Hydrogen peroxide + Iminoaspartate  (cytosol)

51. Quinolinate synthase, EC 2.5.1.72
   Dihydroxyacetone phosphate + Iminoaspartate → 2 H2O + Phosphate + Quinolinate  (cytosol)

52. Nicotinate-nucleotide diphosphorylase (carboxylating), EC 2.4.2.19
   2 H+ + 5-Phospho-alpha-D-ribose 1-diphosphate + Quinolinate → CO2 + Nicotinate D-ribonucleotide + Diphosphate  (cytosol)
   Genes: WP_013991418.1

53. Biotin synthase (ala-L producing)
   L-Cysteine + Dethiobiotin → L-Alanine + Biotin + 2 H+  (cytosol)
   Genes: WP_013992744.1

54. Biotin synthase, EC 2.8.1.6
   Dethiobiotin + 2 Sulfur ⇌ Biotin + Hydrogen sulfide  (cytosol)

55. Biotin synthase, EC 2.8.1.6
   S-Adenosyl-L-methionine + Dethiobiotin + Sulfur → Biotin + 5'-Deoxyadenosine + H+ + L-Methionine  (cytosol)
   Genes: WP_013992744.1

56. 3,4-Dihydroxy-2-butanone-4-phosphate synthase, EC 4.1.99.12
   D-Ribulose 5-phosphate → 3,4-dihydroxy-2-butanone 4-phosphate + Formate + H+  (cytosol)
   Genes: WP_013994649.1 or WP_084724411.1

57. Riboflavin synthase, EC 2.5.1.78
   4-(1-D-Ribitylamino)-5-aminouracil + 3,4-dihydroxy-2-butanone 4-phosphate → 6,7-Dimethyl-8-(1-D-ribityl)lumazine + 2 H2O + Phosphate  (cytosol)
   Genes: WP_013995021.1 or (WP_013992976.1 and WP_013995021.1)

58. Riboflavin synthase, EC 2.5.1.9
   2 6,7-Dimethyl-8-(1-D-ribityl)lumazine → 4-(1-D-Ribitylamino)-5-aminouracil + Riboflavin  (cytosol)
   Genes: WP_013995021.1 or (WP_013992976.1 and WP_013995021.1)

59. Riboflavin kinase, EC 2.7.1.26
   ATP + Riboflavin → ADP + FMN + H+  (cytosol)
   Genes: WP_013993494.1

60. FMN adenylyltransferase, EC 2.7.7.2
   ATP + FMN + H+ → FAD + Diphosphate  (cytosol)
   Genes: WP_013993494.1

61. Erythrose 4-phosphate dehydrogenase, EC 1.2.1.72
   D-Erythrose 4-phosphate + H2O + NAD+ ⇌ 4-Phospho-D-erythronate + 2 H+ + NADH  (cytosol)
   Genes: WP_013992090.1 or WP_013995064.1

62. Erythronate 4-phosphate (4per) dehydrogenase, EC 1.1.1.290
   4-Phospho-D-erythronate + NAD+ ⇌ H+ + NADH + 2-Oxo-3-hydroxy-4-phosphobutanoate  (cytosol)
   Genes: WP_046287855.1

63. GDP diphosphokinase, EC 2.7.6.5
   ATP + GDP → AMP + H+ + Guanosine 3',5'-bis(diphosphate)  (cytosol)
   Genes: WP_013995004.1

64. Guanosine-3',5'-bis(diphosphate) 3'-diphosphatase, EC 3.1.7.2
   H2O + Guanosine 3',5'-bis(diphosphate) → GDP + Diphosphate  (cytosol)
   Genes: WP_013994263.1

65. Glutathione oxidoreductase, EC 1.8.1.7
   Oxidized glutathione + H+ + NADPH ⇌ 2 Reduced glutathione + NADP+  (cytosol)
   Genes: WP_013993465.1

66. Formaldehyde glutathione ligase (spontaneous), EC 4.4.1.22
   Formaldehyde + Reduced glutathione ⇌ Hydroxymethylglutathione  (cytosol)
   Genes: none (spontaneous)

67. Formaldehyde dehydrogenase, EC 1.1.1, 1.1.1.284
   Hydroxymethylglutathione + NAD+ ⇌ S-Formylglutathione + H+ + NADH  (cytosol)
   Genes: WP_013995996.1

68. S-Formylglutathione hydralase, EC 3.1.2.12
   S-Formylglutathione + H2O → Formate + Reduced glutathione + H+  (cytosol)
   Genes: WP_013995995.1 or WP_084724393.1

69. Glutathione hydralase (periplasmic), EC 3.4.19, 3.4.19.13
   Reduced glutathione + H2O → Cys-Gly + L-Glutamate  (periplasm)
   Genes: WP_013995737.1

70. GTP cyclohydrolase I, EC 3.5.4.16
   GTP + H2O → 2-Amino-4-hydroxy-6-(erythro-1,2,3-trihydroxypropyl)dihydropteridine triphosphate + Formate + H+  (cytosol)
   Genes: WP_013994106.1 or WP_013995428.1

71. Dihydroneopterin triphosphate pyrophosphatase, EC 3.6.1.67
   2-Amino-4-hydroxy-6-(erythro-1,2,3-trihydroxypropyl)dihydropteridine triphosphate + H2O → Dihydroneopterin monophosphate + H+ + Diphosphate  (cytosol)
   Genes: WP_013992066.1 or WP_013993407.1 or WP_013993616.1

72. Dihydroneopterin monophosphate dephosphorylase, EC 3.6.1.-
   Dihydroneopterin monophosphate + H2O → Dihydroneopterin + Phosphate  (cytosol)
   Genes: WP_013992066.1 or WP_013993407.1 or WP_013993616.1

73. Dihydroneopterin aldolase reversible, EC 4.1.2.25
   Dihydroneopterin ⇌ 6-hydroxymethyl dihydropterin + Glycolaldehyde  (cytosol)
   Genes: WP_013991557.1 or WP_013993064.1

74. 6-hydroxymethyl-dihydropterin pyrophosphokinase, EC 2.7.6.3
   6-hydroxymethyl dihydropterin + ATP → 6-hydroxymethyl-dihydropterin pyrophosphate + AMP + H+  (cytosol)

75. GTP cyclohydrolase II (25drapp), EC 3.5.4.25
   GTP + 3 H2O → 2,5-Diamino-6-(ribosylamino)-4-(3H)-pyrimidinone 5'-phosphate + Formate + 2 H+ + Diphosphate  (cytosol)
   Genes: WP_084724411.1

76. Diaminohydroxyphosphoribosylaminopryrimidine deaminase (25drapp), EC 3.5.4.26
   2,5-Diamino-6-(ribosylamino)-4-(3H)-pyrimidinone 5'-phosphate + H+ + H2O → 5-Amino-6-(5'-phosphoribosylamino)uracil + Ammonium  (cytosol)
   Genes: WP_046287658.1

77. 5-amino-6-(5-phosphoribosylamino)uracil reductase, EC 1.1.1.193
   5-Amino-6-(5'-phosphoribosylamino)uracil + H+ + NADPH → 5-Amino-6-(5'-phosphoribitylamino)uracil + NADP+  (cytosol)
   Genes: WP_046287658.1

78. Pyrimidine phosphatase, EC 3.1.3.-
   5-Amino-6-(5'-phosphoribitylamino)uracil + H2O → 4-(1-D-Ribitylamino)-5-aminouracil + Phosphate  (cytosol)

79. GTP diphosphokinase, EC 2.7.6.5
   ATP + GTP → AMP + Guanosine 3'-diphosphate 5'-triphosphate + H+  (cytosol)
   Genes: WP_013995004.1

80. Guanosine 3'-diphosphate 5'-triphosphate 3'-diphosphatase, EC 3.1.7.2
   Guanosine 3'-diphosphate 5'-triphosphate + H2O → GTP + Diphosphate  (cytosol)
   Genes: WP_013994263.1

81. Hydroxymethylpyrimidine kinase (ATP), EC 2.7.1.49
   4-Amino-5-hydroxymethyl-2-methylpyrimidine + ATP → 4-Amino-2-methyl-5-phosphomethylpyrimidine + ADP + H+  (cytosol)
   Genes: WP_013994974.1

82. Isochorismate synthase, EC 5.4.4.2
   Chorismate ⇌ Isochorismate  (cytosol)
   Genes: WP_013995344.1

83. Isopentenyl-diphosphate D-isomerase, EC 5.3.3.2
   Isopentenyl diphosphate ⇌ Dimethylallyl diphosphate  (cytosol)
   Genes: WP_013991407.1 or WP_046287719.1

84. Dimethylallyltranstransferase, EC 2.5.1.1
   Dimethylallyl diphosphate + Isopentenyl diphosphate → Geranyl diphosphate + Diphosphate  (cytosol)
   Genes: WP_013992193.1 or WP_013993312.1

85. Geranyltranstransferase, EC 2.5.1.10
   Geranyl diphosphate + Isopentenyl diphosphate → Farnesyl diphosphate + Diphosphate  (cytosol)
   Genes: WP_013992193.1 or WP_013993312.1 or WP_013994314.1

86. Octaprenyl pyrophosphate synthase, EC 2.5.1.90
   Farnesyl diphosphate + 5 Isopentenyl diphosphate → All-trans-Octaprenyl diphosphate + 5 Diphosphate  (cytosol)
   Genes: WP_013992193.1

87. 1,4-dihydroxy-2-naphthoate octaprenyltransferase
   1,4-Dihydroxy-2-naphthoate + All-trans-Octaprenyl diphosphate → 2-Demethylmenaquinone 8 + CO2 + H+ + Diphosphate  (cytosol)
   Genes: WP_013995349.1

88. S-adenosylmethione:2-demethylmenaquinone methyltransferase
   2-Demethylmenaquinone 8 + S-Adenosyl-L-methionine → S-Adenosyl-L-homocysteine + H+ + Menaquinone 8  (cytosol)
   Genes: WP_013992118.1

89. 1,4-dihydroxy-2-naphthoate octaprenyltransferase, EC 2.5.1.74
   1,4-Dihydroxy-2-naphthoate + H+ + All-trans-Octaprenyl diphosphate → 2-Demethylmenaquinol 8 + CO2 + Diphosphate  (cytosol)
   Genes: WP_013995349.1

90. S-adenosylmethione:2-demthylmenaquinole methyltransferase (menaquinone 8), EC 2.1.1.163
   2-Demethylmenaquinol 8 + S-Adenosyl-L-methionine → S-Adenosyl-L-homocysteine + H+ + Menaquinol 8  (cytosol)
   Genes: WP_013992118.1 or WP_013992138.1

91. Undecaprenyl diphosphate synthase, EC 2.5.1, 2.5.1.31, 2.5.1.
   Farnesyl diphosphate + 8 Isopentenyl diphosphate → 8 Diphosphate + Undecaprenyl diphosphate  (cytosol)
   Genes: WP_013993807.1

92. Lipoyl(octanoyl) transferase
   H+ + Octanoyl-ACP (n-C8:0ACP) → Acyl carrier protein + Octanoate (protein bound)  (cytosol)
   Genes: WP_013992320.1

93. Lipoate synthase
   [4Fe-4S] iron-sulfur cluster + 2 S-Adenosyl-L-methionine + H+ + NAD+ + Octanoate (protein bound) → [2Fe-2S] iron-sulfur cluster + 2 5'-Deoxyadenosine + 2 Fe2+ + Lipoate (protein bound) + 2 L-Methionine + NADH  (cytosol)
   Genes: WP_013992089.1

94. Biotin synthase
   [2Fe-2S] iron-sulfur cluster + S-Adenosyl-L-methionine + Dethiobiotin → [2Fe-1S] desulfurated iron-sulfur cluster + Biotin + 5'-Deoxyadenosine + H+ + L-Methionine  (cytosol)
   Genes: WP_013992744.1

95. SUF [2Fe-2S] regeneration
   [2Fe-1S] desulfurated iron-sulfur cluster + ATP + H2O + SufBCD scaffold complex + SufSE with bound sulfur → ADP + 5 H+ + Phosphate + SufBCD with bound [2Fe-2S] cluster + SufSE sulfur acceptor complex  (cytosol)
   Genes: WP_013993199.1 and WP_013993200.1 and WP_013993201.1 and WP_013993203.1 and WP_013993204.1

96. SUF [2Fe-2S] Synthesis II
   ATP + FADH2 + 2 Fe2+ + H2O + SufBCD with bound [2Fe-2S] cluster + 2 SufSE with bound sulfur → ADP + FAD + 7 H+ + Phosphate + SufBCD with two bound [2Fe-2S] clusters + 2 SufSE sulfur acceptor complex  (cytosol)

97. SUF [4Fe-4S] Reduction
   FADH2 + 2 H+ + SufBCD with two bound [2Fe-2S] clusters → FAD + SufBCD with bound [4Fe-4S] cluster  (cytosol)
   Genes: WP_013993199.1 and WP_013993200.1 and WP_013993201.1

98. SUF [4Fe-4S] Transfer
   4 H+ + SufBCD with bound [4Fe-4S] cluster → [4Fe-4S] iron-sulfur cluster + SufBCD scaffold complex  (cytosol)

99. Iron-sulfur cluster damage (peroxide, spontaneous)
   2 [4Fe-4S] iron-sulfur cluster + 2 H+ + Hydrogen peroxide → 2 [3Fe-4S] damaged iron-sulfur cluster + 2 Fe3+ + 2 H2O  (cytosol)
   Genes: none (spontaneous)

100. Iron-sulfur cluster repair
   [3Fe-4S] damaged iron-sulfur cluster + Fe2+ → [4Fe-4S] iron-sulfur cluster  (cytosol)
   Genes: WP_013993602.1

101. Iron-sulfur cluster damage (nitrous oxide, spontaneous)
   2 [4Fe-4S] iron-sulfur cluster + 2 H+ + 2 Nitric oxide → 2 [3Fe-4S] damaged iron-sulfur cluster + 2 Fe3+ + H2O + Nitrous oxide  (cytosol)
   Genes: none (spontaneous)

102. SUF Cysteine desulfuration
   L-Cysteine + SufSE sulfur acceptor complex → L-Alanine + SufSE with bound sulfur  (cytosol)
   Genes: WP_013993203.1 and WP_013993204.1

103. 3-methyl-2-oxobutanoate hydroxymethyltransferase, EC 2.1.2.11
   3-Methyl-2-oxobutanoate + H2O + 5,10-Methylenetetrahydrofolate → 2-Dehydropantoate + 5,6,7,8-Tetrahydrofolate  (cytosol)
   Genes: WP_013996039.1

104. 2-dehydropantoate 2-reductase, EC 1.1.1.169
   2-Dehydropantoate + H+ + NADPH → NADP+ + (R)-Pantoate  (cytosol)
   Genes: WP_013992162.1 or WP_013995889.1

105. NAD diphosphatase, EC 3.6.1.9
   H2O + NAD+ → AMP + 2 H+ + NMN  (cytosol)
   Genes: WP_013996098.1

106. Nicotinamide-nucleotide adenylyltransferase, EC 2.7.7.18
   ATP + H+ + NMN → NAD+ + Diphosphate  (cytosol)
   Genes: WP_013993288.1 or WP_013994582.1

107. NAD kinase, EC 2.7.1.23
   ATP + NAD+ → ADP + H+ + NADP+  (cytosol)
   Genes: WP_013993805.1

108. NAD synthase (nh3), EC 6.3.1.5
   ATP + Deamino-NAD+ + Ammonium → AMP + H+ + NAD+ + Diphosphate  (cytosol)
   Genes: WP_046287320.1

109. Nmn hydrolysis, EC 3.1.3.5
   H2O + NMN → Phosphate + N Ribosylnicotinamide C11H15N2O5  (extracellular space)
   Genes: WP_013992012.1

110. Nicotinamidase, EC 3.5.1.19
   H2O + Nicotinamide → Nicotinate + Ammonium  (cytosol)

111. Ribosylnicotinamide kinase, EC 2.7.1.22
   ATP + N Ribosylnicotinamide C11H15N2O5 → ADP + H+ + NMN  (cytosol)
   Genes: WP_013994582.1

112. O-succinylbenzoate-CoA synthase, EC 4.2.1.113
   2-Succinyl-6-hydroxy-2,4-cyclohexadiene-1-carboxylate → H2O + O-Succinylbenzoate  (cytosol)
   Genes: WP_013995353.1

113. O-succinylbenzoate-CoA ligase, EC 6.2.1.26
   ATP + CoA + O-Succinylbenzoate → AMP + Diphosphate + O-Succinylbenzoyl-CoA  (cytosol)
   Genes: WP_013995355.1

114. Naphthoate synthase, EC 4.1.3.36
   O-Succinylbenzoyl-CoA → CoA + 1,4-Dihydroxy-2-naphthoate  (cytosol)
   Genes: WP_046288096.1

115. Tyrosine lyase, EC 4.1.99.19
   S-Adenosyl-L-methionine + NADPH + L-Tyrosine → P-Cresol + 5'-Deoxyadenosine + Dehydroglycine + H+ + L-Methionine + NADP+  (cytosol)
   Genes: WP_013994985.1